Organism: Mus musculus (translated from human by orthology)
Evidence: text mining, prediction, high-throughput screens or automatic expansion of pathway diagrams; not curated as such by hand

Text-mined or predicted regulation:
- Transcription factors without a cited paper, each regulates transcription of [this gene product]: Cebpa [ARACNe-GTEx, PAZAR, DoRothEA confidence D]; Ctcf, Egr1, Esr1, Foxa1, Foxp1, Gata2, Hnf4a, Stat1, Tfap2c [PAZAR, DoRothEA confidence D]; Prdm14 [HOCOMOCO, PAZAR, DoRothEA confidence C]; Tcf4 [ReMap, DoRothEA confidence D]

Target: Mall
Identifier: Q91X49
Protein name: MAL-like protein